Folate Metabolism in Saprospira grandis str Lewin
Subsystem of EMBL GEMs Saprospira grandis str Lewin, a genome-scale metabolic model of Saprospira grandis str Lewin. It holds 13 reactions and 8 genes.
The model file names no subsystems; reactions are grouped by the subsystem or pathway that their identifiers have in BiGG, VMH, KEGG or MetaCyc, so a group may be only a fragment of its pathway.

- 2 H+ + 5forthf c → 5,10-Methenyltetrahydrofolate + Ammonium in the cytosol. Formimidoyltransferase cyclodeaminase reversible (EC 4.3.1.4), no gene assigned.
- H2O + 5,10-Methenyltetrahydrofolate ⇌ 10-Formyltetrahydrofolate + H+ in the cytosol. Methenyltetrahydrofolate cyclohydrolase (EC 3.5.4.9), encoded by WP_015692938.1.
- 10-Formyltetrahydrofolate + H2O → Formate + H+ + 5,6,7,8-Tetrahydrofolate in the cytosol. Formyltetrahydrofolate deformylase (EC 3.5.1.10), encoded by WP_015691950.1.
- L-Glutamate + 5forthf c ⇌ H+ + 5,6,7,8-Tetrahydrofolate + N-Formimidoyl-L-glutamate in the cytosol. Formimidoyltransferase cyclodeaminase (EC 4.3.1.4), encoded by WP_014373028.1.
- 5,10-Methylenetetrahydrofolate + NADP+ ⇌ 5,10-Methenyltetrahydrofolate + NADPH in the cytosol. Methylenetetrahydrofolate dehydrogenase (NADP) (EC 1.5.1.5), encoded by WP_015692938.1.
- H2O + 5,10-Methenyltetrahydrofolate → 5-Formyltetrahydrofolate + H+ in the cytosol. Tetrahydrofolate aminomethyltransferase (EC 2.1.2.10), encoded by WP_014373000.1.
- 5-Formyltetrahydrofolate + L-Glutamate + H+ → 5,6,7,8-Tetrahydrofolate + N-Formyl-L-glutamate in the cytosol. 5-Formyltetrahydrofolate (EC 2.1.2.5), encoded by WP_014373028.1.
- Glycolaldehyde + H2O + NAD+ → Glycolate + 2 H+ + NADH in the cytosol. Glycolaldehyde dehydrogenase (EC 1.2.1.21), encoded by WP_015692971.1.
- ATP + 2 Amino 4 hydroxy 6 hydroxymethyl 7 8 dihydropteridine → AMP + H+ + 2 Amino 4 hydroxy 6 hydroxymethyl 7 8 dihydropteridine diphosphate in the cytosol. 2-amino-4-hydroxy-6-hydroxymethyldihydropteridine diphosphokinase, encoded by WP_015692966.1.
- 4-Aminobenzoate + 2 Amino 4 hydroxy 6 hydroxymethyl 7 8 dihydropteridine diphosphate → Dihydropteroate + Diphosphate in the cytosol. Dihydropteroate synthase (EC 2.5.1.15), encoded by WP_015692966.1.
- 2 H+ + 5,10-Methylenetetrahydrofolate + NADPH → 5-Methyltetrahydrofolate + NADP+ in the cytosol. 5 10 methylenetetrahydrofolatereductase  NADPH (EC 1.5.1.20), encoded by WP_015691867.1.
- 7,8-Dihydrofolate + NADP+ ⇌ NADPH + Folate in the cytosol. Dihydrofolate reductase, encoded by WP_015693453.1.
- NADPH + Folate → 7,8-Dihydrofolate + NADP+ in the cytosol. Folate reductase (EC 1.5.1.3), encoded by WP_015693453.1.

Genes: WP_015693453.1, WP_015692966.1, WP_015691950.1, WP_015692971.1, WP_014373028.1, WP_015692938.1, WP_015691867.1, WP_014373000.1